# Vesicle trafficking > post-Golgi trafficking > coat protein recruiting > ARF-GTPase guanyl-nucleotide exchange > ARF-GEF factor (GBF)

Organism: Olea europaea
Source: MapMan bin assignment (PLAZA 5.0)

Genes assigned to this bin (4):
Oeu016760.1, Oeu020667.2, Oeu035936.1, Oeu051545.1

Identifier: 22.3.2.2.1
Parent bin: Vesicle trafficking > post-Golgi trafficking > coat protein recruiting > ARF-GTPase guanyl-nucleotide exchange
